Casp8
Organism: Rattus norvegicus (translated from human by orthology)
Evidence: text mining, prediction, high-throughput screens or automatic expansion of pathway diagrams; not curated as such by hand
Identifier: Q9JHX4
Protein name: Caspase-8

Text-mined or predicted regulation:
- Ccnb1 acts on Casp8 [RLIMS-P; PMID 20937773]
- Egf acts on Casp8 [Sparser; PMID 19470771]
- Egfr acts on Casp8 [REACH, Sparser; PMID 29021794]
- Itga5 acts on Casp8 [REACH; PMID 19111387]
- A6HTZ6 induces transcription of Casp8 [ExTRI, ReMap, DoRothEA confidence D; PMID 15645134]
- A6K6Z2 induces transcription of Casp8 [GEREDB; PMID 19807657]
- Nkx3-1 induces transcription of Casp8 [ExTRI; PMID 10830721]
- Rela represses transcription of Casp8 [GEREDB, RegNetwork, TRED, DoRothEA confidence D; PMID 12615723]
- Sp1 (Transcription factor Sp1) induces transcription of Casp8 [ExTRI, TFactS, TRRD, DoRothEA confidence D; PMID 16285959]
- Spi1 induces transcription of Casp8 [ENCODE-proximal, ExTRI, PAZAR, DoRothEA confidence D; PMID 17565448]
- Transcription factors without a cited paper, each regulates transcription of Casp8: A0A0G2JXN7, A0A0G2K331, A0A8I5ZJF5, A0A8I5ZY95, A6HIJ2, Atf7, Bach2, Etv4, Maf, Meis2, Nfe2, Nfkb2, Nr2c2, Pknox1, Smad5, Sox6, Stat5b, Tbp [ReMap, DoRothEA confidence D]; A0A8I5ZMQ8, Fos, Hnf4a, Runx1, Zfp263 [PAZAR, DoRothEA confidence D]; Rad21 [ENCODE-proximal]; Rbpj [ARACNe-GTEx, ReMap, DoRothEA confidence C]; Tal1 [HOCOMOCO, PAZAR, DoRothEA confidence C]